# Cytoskeleton organisation > microfilament network > actin polymerisation

Organism: Arabidopsis thaliana
Source: MapMan bin assignment (PLAZA 5.0)

Cytoskeleton organisation > microfilament network > actin polymerisation > Arp2/3 actin polymerization initiation complex (10):
- DIS1 (Actin-like ATPase superfamily protein)
- AT5G65274 (ARP2/3 complex 16 kDa subunit (p16-Arc))
- ARP2 (actin related protein 2)
- ARPC1B (actin-related protein C1B)
- ARPC3 (actin-related protein C3)
- CRK
- arpc2b (actin-related protein C2B)
- ARPC4 (binding protein)
- ARPC1A (actin-related protein C1A)
- DIS2 (Arp2/3 complex, 34 kD subunit p34-Arc)

Cytoskeleton organisation > microfilament network > actin polymerisation > SCAR/WAVE ARP2/3-activating complex (12):
- AT2G34150 (SCAR family protein)
- WAVE5 (SCAR family protein)
- ABIL1 (ABI-1-like 1)
- SCAR4 (SCAR family protein 4)
- ABIL2 (ABL interactor-like protein 2)
- WAVE2 (SCAR family protein)
- ABIL4 (ABL interactor-like protein 4)
- ABIL3 (ABL interactor-like protein 3)
- BRK1 (BRICK1)
- PIR121 (transcription activator)
- GRL (transcription activator)
- SCAR2 (SCAR homolog 2)

Cytoskeleton organisation > microfilament network > actin polymerisation > profilin actin nucleation protein (5):
- PRF4 (profilin 4)
- PRF1 (profilin 1)
- PFN2 (profilin 2)
- PRF5 (profilin 5)
- PRF3 (profilin)

Cytoskeleton organisation > microfilament network > actin polymerisation > fimbrin actin-crosslinking factor (5):
- FIM5 (fimbrin-like protein 2)
- FIM1 (fimbrin 1)
- AT5G48460 (Actin binding Calponin homology (CH) domain-containing protein)
- AT2G04750 (Actin binding Calponin homology (CH) domain-containing protein)
- AT5G55400 (Actin binding Calponin homology (CH) domain-containing protein)

Cytoskeleton organisation > microfilament network > actin polymerisation > villin actin-crosslinking factor (5):
- VLN1 (villin-like 1)
- VLN2 (villin 2)
- VLN3 (villin 3)
- VLN4 (villin 4)
- VLN5 (actin filament bundling protein P-115-ABP protein)

Cytoskeleton organisation > microfilament network > actin polymerisation > formin actin filament elongation factor activities (20):
- AFH1 (formin homology 1)
- AFH14 (Formin Homology 14)
- AT1G42980 (Actin-binding FH2 (formin homology 2) family protein)
- AT1G59910 (Actin-binding FH2 (formin homology 2) family protein)
- AT2G25050 (actin-binding FH2 (formin 2) family protein)
- AT2G43800 (Actin-binding FH2 (formin homology 2) family protein)
- AT3G05470 (Actin-binding FH2 (formin homology 2) family protein)
- AT3G07540 (Actin-binding FH2 (formin homology 2) family protein)
- AT3G32400 (Actin-binding FH2/DRF autoregulatory protein)
- AT5G07650 (Actin-binding FH2 protein)
- AT5G07740 (actin binding protein)
- AT5G07760 (formin homology 2 domain-containing protein / FH2 domain-containing protein)
- AT5G07770 (Actin-binding FH2 protein)
- AT5G48360 (Actin-binding FH2 (formin homology 2) family protein)
- AT5G58160 (actin binding protein)
- FH19 (Actin-binding FH2 (formin homology 2) family protein)
- FH4 (formin homologue 4)
- Fh5 (formin homology5)
- FH6 (formin homolog 6)
- FH8 (formin 8)

Cytoskeleton organisation > microfilament network > actin polymerisation > actin capping protein heterodimer (2):
CPA, CPB

Cytoskeleton organisation > microfilament network > actin polymerisation > actin-depolymerizing factor (ADF) (12):
- ADF1 (actin depolymerizing factor 1)
- ADF10 (actin depolymerizing factor 10)
- ADF11 (actin depolymerizing factor 11)
- ADF2 (actin depolymerizing factor 2)
- ADF3 (actin depolymerizing factor 3)
- ADF4 (actin depolymerizing factor 4)
- ADF5 (actin depolymerizing factor 5)
- ADF6 (actin depolymerizing factor 6)
- ADF7 (actin depolymerizing factor 7)
- ADF8 (actin depolymerizing factor 8)
- ADF9 (actin depolymerizing factor 9)
- AT3G45990 (Cofilin/tropomyosin-type actin-binding protein family)

Identifier: 20.2.2
Parent bin: Cytoskeleton organisation > microfilament network
Child terms with annotated genes: Cytoskeleton organisation > microfilament network > actin polymerisation > Arp2/3 actin polymerization initiation complex (10); Cytoskeleton organisation > microfilament network > actin polymerisation > SCAR/WAVE ARP2/3-activating complex (12); Cytoskeleton organisation > microfilament network > actin polymerisation > profilin actin nucleation protein (5); Cytoskeleton organisation > microfilament network > actin polymerisation > fimbrin actin-crosslinking factor (5); Cytoskeleton organisation > microfilament network > actin polymerisation > villin actin-crosslinking factor (5); Cytoskeleton organisation > microfilament network > actin polymerisation > formin actin filament elongation factor activities (20); Cytoskeleton organisation > microfilament network > actin polymerisation > actin capping protein heterodimer (2); Cytoskeleton organisation > microfilament network > actin polymerisation > actin-depolymerizing factor (ADF) (12)
